Thiamine metabolism in Kluyveromyces marxianus
Subsystem of ecModel_batch (Yeast-Species-GEMs, ec_Kluyveromyces_marxianus_GEM), a genome-scale metabolic model of Kluyveromyces marxianus. It holds 13 reactions and 12 genes.

1. acid phosphatase (secreted), EC 3.1.3.2
   FMN + H2O -> phosphate + riboflavin  (extracellular)
   Genes: PHO5 [YBR093C] or PHO11 [YAR071W] or PHO3 [YBR092C] or PHO12 [YHR215W]

2. hydroxyethylthiazole kinase, EC 2.5.1.3, 2.7.1.50
   5-(2-hydroxyethyl)-4-methylthiazole + ATP -> 4-methyl-5-(2-phosphonooxyethyl)thiazole + ADP + H+  (cytoplasm)
   Genes: THI6 [W0TCN8_KLUMD]

3. thiamine-phosphate diphosphorylase, EC 2.5.1.3, 2.7.1.50
   4-amino-2-methyl-5-diphosphomethylpyrimidine + 4-methyl-5-(2-phosphonooxyethyl)thiazole + H+ -> diphosphate + TMP  (cytoplasm)
   Genes: THI6 [W0TCN8_KLUMD]

4. hydroxymethylpyrimidine kinase (ATP), EC 2.7.1.49, 2.7.4.7
   4-amino-5-hydroxymethyl-2-methylpyrimidine + ATP -> 4-amino-2-methyl-5-phosphomethylpyrimidine + ADP + H+  (cytoplasm)
   Genes: THI20 [YOL055C] or THI21 [YPL258C] or THI22 [W0T6V5_KLUMD]

5. phosphomethylpyrimidine kinase, EC 2.7.1.49, 2.7.4.7
   4-amino-2-methyl-5-phosphomethylpyrimidine + ATP -> 4-amino-2-methyl-5-diphosphomethylpyrimidine + ADP  (cytoplasm)
   Genes: THI20 [YOL055C] or THI21 [YPL258C] or THI22 [W0T6V5_KLUMD]

6. thiamin diphosphatase, EC 3.1.3.2
   2 H2O + TDP -> H+ + 2 phosphate + thiamine  (extracellular)
   Genes: PHO3 [YBR092C]

7. thiamin phosphatase, EC 3.1.3.2
   H2O + TMP -> phosphate + thiamine  (extracellular)
   Genes: PHO3 [YBR092C]

8. adenylate kinase (arm)
   AMP + ATP -> pmet_r_0148  (cytoplasm)
   Genes: FAP7 [W0TDU0_KLUMD] or ADK1 [W0T6D1_KLUMD]

9. adenylate kinase (No1)
   pmet_r_0148 + 5.5556e-06 prot_W0TDU0 -> 2 ADP  (cytoplasm)
   Genes: FAP7 [W0TDU0_KLUMD]

10. adenylate kinase (No2)
   pmet_r_0148 + 5.5556e-06 prot_W0T6D1 -> 2 ADP  (cytoplasm)
   Genes: ADK1 [W0T6D1_KLUMD]

11. alkaline phosphatase (dihydroneopterin) (No1)
   7,8-dihydroneopterin 3'-triphosphate + 3 H2O + 1.2346e-07 prot_W0TFS9 -> 7,8-dihydroneopterin + 2 H+ + 3 phosphate  (cytoplasm)
   Genes: PHO8 [W0TFS9_KLUMD]

12. thiamine diphosphokinase (No1)
   ATP + thiamine + 0.0040258 prot_W0TA94 -> AMP + H+ + TDP  (cytoplasm)
   Genes: THI80 [W0TA94_KLUMD]

13. thiamine-diphosphate kinase (No1)
   ATP + TDP + 0.0040258 prot_W0TA94 -> ADP + thiamine(1+) triphosphate(4-)  (cytoplasm)
   Genes: THI80 [W0TA94_KLUMD]